Organism: Dermatobacter hominis Kera-3, genome GCF_020715685.1 (Actinomycetota); 5 of 8 orthologous groups of one pathway present.

- PdxB, 4-phosphoerythronate dehydrogenase (COG1052; EC 1.1.1.290): LH044_RS08540 (WP_227759607.1, 334 aa)
- dxs, Deoxyxylulose-5-phosphate synthase (COG1154; EC 2.2.1.7): LH044_RS16085 (WP_227756606.1, 628 aa)
- pdxH, Pyridoxine/pyridoxamine 5'-phosphate oxidase (COG0259; EC 1.4.3.5): LH044_RS11965 (WP_227755818.1, 211 aa)
- SNZ1, Pyridoxal 5'-phosphate synthase subunit PdxS (COG0214; EC 4.3.3.6): LH044_RS01105 (WP_227757954.1, 304 aa)
- SNZ2, Pyridoxal 5'-phosphate synthase subunit PdxT (glutamine amidotransferase) (COG0311; EC 4.3.3.6): LH044_RS01110 (WP_227757955.1, 192 aa)
Not found in this genome: pdxA (COG1995), pdxJ (COG0854), pdxK (COG2240)

Pathway or system: Pyridoxal phosphate biosynthesis.
